Pathway: Butanoate metabolism - Acanthopagrus latus (yellowfin seabream)
KEGG pathway alat00650
Organism: Acanthopagrus latus (yellowfin seabream) (Eukaryotes > Animals > Fishes > other Teleostei)
Projected from a reference pathway through KEGG orthologs, so not all of it need apply to this organism.
Class: Metabolism > Carbohydrate metabolism

GABA (gamma-Aminobutyrate) shunt (module M00027, complete in this genome)
(1) L-Glutamate => 4-Aminobutanoate. L-Glutamate <=> 4-Aminobutanoate + CO2 (R00261, EC 4.1.1.15). Catalysed by glutamate decarboxylase: gad2 (119008845), 119010633, gad3 (119011170), 119026472.
(2) 4-Aminobutanoate <=> Succinate semialdehyde. 4-Aminobutanoate + 2-Oxoglutarate <=> Succinate semialdehyde + L-Glutamate (R01648, EC 2.6.1.19). Catalysed by 4-aminobutyrate aminotransferase / (S)-3-amino-2-methylpropionate transaminase: abat (119015025).
(3) Succinate semialdehyde => Succinate. Succinate semialdehyde + NAD+ + H2O <=> Succinate + NADH + H+ (R00713, EC 1.2.1.24). Catalysed by succinate-semialdehyde dehydrogenase: aldh5a1 (119006186).

Ketone body biosynthesis, acetyl-CoA => acetoacetate/3-hydroxybutyrate/acetone (module M00088, partly present)
(1) Acetyl-CoA <=> Acetoacetyl-CoA. 2 Acetyl-CoA <=> CoA + Acetoacetyl-CoA (R00238, EC 2.3.1.9). Catalysed by acetyl-CoA C-acetyltransferase: acat2 (119012703), acat1 (119031232).
(2) Acetoacetyl-CoA + Acetyl-CoA => (S)-3-Hydroxy-3-methylglutaryl-CoA. (S)-3-Hydroxy-3-methylglutaryl-CoA + CoA <=> Acetyl-CoA + H2O + Acetoacetyl-CoA (R01978, EC 2.3.3.10). Catalysed by hydroxymethylglutaryl-CoA synthase: hmgcs1 (119030058).
(3) (S)-3-Hydroxy-3-methylglutaryl-CoA => Acetoacetate + Acetyl-CoA. (S)-3-Hydroxy-3-methylglutaryl-CoA <=> Acetyl-CoA + Acetoacetate (R01360, EC 4.1.3.4). Catalysed by hydroxymethylglutaryl-CoA lyase: hmgcl (119004725), hmgcll1 (119033638).
(4) Acetoacetate <=> (R)-3-Hydroxybutanoate. (R)-3-Hydroxybutanoate + NAD+ <=> Acetoacetate + NADH + H+ (R01361, EC 1.1.1.30). Catalysed by 3-hydroxybutyrate dehydrogenase: bdh1 (119008626).
(5) From the product of step 3: Acetoacetate => Acetone. Reaction R01366. No gene is listed for this step.

Further reactions
Acetoacetate <=> Acetoacetyl-CoA. Succinyl-CoA + Acetoacetate <=> Succinate + Acetoacetyl-CoA (R00410, EC 2.8.3.5). Catalysed by 3-oxoacid CoA-transferase: oxct1a (119019130).
Acetoacetate => Acetoacetyl-CoA. ATP + Acetoacetate + CoA <=> AMP + Diphosphate + Acetoacetyl-CoA (R01357, EC 6.2.1.16). Catalysed by acetoacetyl-CoA synthetase: aacs (119019893).
Butanoyl-CoA => Crotonoyl-CoA. Butanoyl-CoA + FAD <=> FADH2 + Crotonoyl-CoA (R01175, EC 1.3.8.1). Catalysed by butyryl-CoA dehydrogenase: acads (119029511).
Crotonoyl-CoA <=> (S)-3-Hydroxybutanoyl-CoA. (S)-3-Hydroxybutanoyl-CoA <=> Crotonoyl-CoA + H2O (R03026, EC 4.2.1.17). Catalysed by enoyl-CoA hydratase: echs1 (119033955); enoyl-CoA hydratase / 3-hydroxyacyl-CoA dehydrogenase / 3,2-trans-enoyl-CoA isomerase: ehhadh (119026408); enoyl-CoA hydratase / long-chain 3-hydroxyacyl-CoA dehydrogenase: hadhab (119005062).
(S)-3-Hydroxybutanoyl-CoA <=> Acetoacetyl-CoA. (S)-3-Hydroxybutanoyl-CoA + NAD+ <=> Acetoacetyl-CoA + NADH + H+ (R01975, EC 1.1.1.35). Catalysed by 3-hydroxyacyl-CoA dehydrogenase: hadh (119020729); enoyl-CoA hydratase / 3-hydroxyacyl-CoA dehydrogenase / 3,2-trans-enoyl-CoA isomerase: ehhadh.
2-Oxoglutarate => 2-Hydroxyglutarate. 2-Hydroxyglutarate + FAD <=> 2-Oxoglutarate + FADH2 (R03534, EC 1.1.99.2). Catalysed by 2-hydroxyglutarate dehydrogenase: l2hgdh (119004557).

Modules complete in this genome
GABA (gamma-Aminobutyrate) shunt (M00027)
